# Inositol phosphate metabolism - Morus notabilis
KEGG pathway mnt00562
Organism: Morus notabilis (Eukaryotes > Plants > Eudicots > Mulberry family)
Derived from the reference map by orthology, which does not show that the pathway is active here.
Only part of this genome's gene assignments is listed here.
Class: Metabolism > Carbohydrate metabolism

Inositol phosphate metabolism, Ins(1,3,4)P3 => phytate (module M00132, complete in this genome)
1) 1D-myo-Inositol 1,3,4-trisphosphate => 1D-myo-Inositol 1,3,4,6-tetrakisphosphate. ATP + 1D-myo-Inositol 1,3,4-trisphosphate <=> ADP + 1D-myo-Inositol 1,3,4,6-tetrakisphosphate (R03429, EC 2.7.1.159). Catalysed by inositol-1,3,4-trisphosphate 5/6-kinase / inositol-tetrakisphosphate 1-kinase: 21386897, 21400765, 21402601, 21408206; inositol-1,3,4-trisphosphate 5/6-kinase: 21384112, 21385688.
2) 1D-myo-Inositol 1,3,4,6-tetrakisphosphate => 1D-myo-Inositol 1,3,4,5,6-pentakisphosphate. ATP + 1D-myo-Inositol 1,3,4,6-tetrakisphosphate <=> ADP + 1D-myo-Inositol 1,3,4,5,6-pentakisphosphate (R03478, EC 2.7.1.140). Catalysed by inositol-polyphosphate multikinase: 21388124.
3) 1D-myo-Inositol 1,3,4,5,6-pentakisphosphate => Phytic acid. Phytic acid + ADP <=> 1D-myo-Inositol 1,3,4,5,6-pentakisphosphate + ATP (R05202, EC 2.7.1.158). Catalysed by inositol-pentakisphosphate 2-kinase: 21404768.

Inositol phosphate metabolism, PI=> PIP2 => Ins(1,4,5)P3 => Ins(1,3,4,5)P4 (module M00130, partly present)
1) 1-Phosphatidyl-D-myo-inositol => 1-Phosphatidyl-1D-myo-inositol 4-phosphate. ATP + 1-Phosphatidyl-D-myo-inositol <=> ADP + 1-Phosphatidyl-1D-myo-inositol 4-phosphate (R03361, EC 2.7.1.67). Catalysed by phosphatidylinositol 4-kinase A: 21409567; phosphatidylinositol 4-kinase B: 21403604.
2) 1-Phosphatidyl-1D-myo-inositol 4-phosphate => 1-Phosphatidyl-D-myo-inositol 4,5-bisphosphate. ATP + 1-Phosphatidyl-1D-myo-inositol 4-phosphate <=> ADP + 1-Phosphatidyl-D-myo-inositol 4,5-bisphosphate (R03469, EC 2.7.1.68). Catalysed by 1-phosphatidylinositol-4-phosphate 5-kinase: 21385912, 21397087, 21403051, 21405396, 21406738, 21406952.
3) 1-Phosphatidyl-D-myo-inositol 4,5-bisphosphate => D-myo-Inositol 1,4,5-trisphosphate. 1-Phosphatidyl-D-myo-inositol 4,5-bisphosphate + H2O <=> D-myo-Inositol 1,4,5-trisphosphate + 1,2-Diacyl-sn-glycerol (R03435, EC 3.1.4.11). Catalysed by phosphatidylinositol phospholipase C, delta: 112093126, 21385951, 21385952, 21404835.
4) D-myo-Inositol 1,4,5-trisphosphate => 1D-myo-Inositol 1,3,4,5-tetrakisphosphate. Reaction R03433.

Further reactions
  1D-myo-Inositol 1,3,4,5-tetrakisphosphate => 1D-myo-Inositol 1,3,4-trisphosphate. 1D-myo-Inositol 1,3,4,5-tetrakisphosphate + H2O <=> 1D-myo-Inositol 1,3,4-trisphosphate + Orthophosphate (R03430, EC 3.1.3.56). Catalysed by type I inositol polyphosphate 5-phosphatase IP5P1/2: 21406091.
  1D-myo-Inositol 1,3,4-trisphosphate => D-myo-Inositol 3,4-bisphosphate. 1D-myo-Inositol 1,3,4-trisphosphate + H2O <=> D-myo-Inositol 3,4-bisphosphate + Orthophosphate (R03427, EC 3.1.3.57). Catalysed by 3'(2'), 5'-bisphosphate nucleotidase / inositol polyphosphate 1-phosphatase: 21403578.
  1D-myo-Inositol 3-phosphate => myo-Inositol. 1D-myo-Inositol 3-phosphate + H2O <=> myo-Inositol + Orthophosphate (R01187, EC 3.1.3.25). Catalysed by myo-inositol-1(or 4)-monophosphatase: 21401440; inositol-phosphate phosphatase / L-galactose 1-phosphate phosphatase: 21387774; inositol-phosphate phosphatase / L-galactose 1-phosphate phosphatase / histidinol-phosphatase: 21384156.
  1-Phosphatidyl-D-myo-inositol => Inositol 1-phosphate. 1-Phosphatidyl-D-myo-inositol + H2O <=> Inositol 1-phosphate + 1,2-Diacyl-sn-glycerol (R03332, EC 3.1.4.11, 3.1.4.3). Catalysed by phospholipase C: 21386123, 21393417, 21404850, 21406599; phosphatidylinositol phospholipase C, delta: 112093126, 21385951, 21385952, 21404835.
  Inositol 1-phosphate => myo-Inositol. Inositol 1-phosphate + H2O <=> myo-Inositol + Orthophosphate (R01185, EC 3.1.3.25). Catalysed by myo-inositol-1(or 4)-monophosphatase: 21401440; inositol-phosphate phosphatase / L-galactose 1-phosphate phosphatase: 21387774; inositol-phosphate phosphatase / L-galactose 1-phosphate phosphatase / histidinol-phosphatase: 21384156.
  3-Oxopropanoate => Acetyl-CoA. 3-Oxopropanoate + CoA + NAD+ <=> Acetyl-CoA + CO2 + NADH + H+ (R00705, EC 1.2.1.18, 1.2.1.27). Catalysed by malonate-semialdehyde dehydrogenase (acetylating) / methylmalonate-semialdehyde dehydrogenase: 21397908, 21397909, 21409449.
  3-Oxopropanoate => Acetyl-CoA. 3-Oxopropanoate + CoA + NADP+ <=> Acetyl-CoA + CO2 + NADPH + H+ (R00706, EC 1.2.1.18). Catalysed by malonate-semialdehyde dehydrogenase (acetylating) / methylmalonate-semialdehyde dehydrogenase: 21397908, 21397909, 21409449.
  Glycerone phosphate => D-Glyceraldehyde 3-phosphate. D-Glyceraldehyde 3-phosphate <=> Glycerone phosphate (R01015, EC 5.3.1.1). Catalysed by triosephosphate isomerase (TIM): 21394030, 21407669, 21407946.
  myo-Inositol => D-Glucuronate. myo-Inositol + Oxygen <=> D-Glucuronate + H2O (R01184, EC 1.13.99.1). Catalysed by inositol oxygenase: 21385851, 21388954, 21408971.
  myo-Inositol => 1-Phosphatidyl-D-myo-inositol. CDP-diacylglycerol + myo-Inositol <=> CMP + 1-Phosphatidyl-D-myo-inositol (R01802, EC 2.7.8.11). Catalysed by CDP-diacylglycerol--inositol 3-phosphatidyltransferase: 21391748.
  1-Phosphatidyl-D-myo-inositol => 1-Phosphatidyl-1D-myo-inositol 3-phosphate. ATP + 1-Phosphatidyl-D-myo-inositol <=> ADP + 1-Phosphatidyl-1D-myo-inositol 3-phosphate (R03362, EC 2.7.1.137). Catalysed by phosphatidylinositol 3-kinase: 21410365.
  1-Phosphatidyl-1D-myo-inositol 3-phosphate => 1-Phosphatidyl-D-myo-inositol. 1-Phosphatidyl-1D-myo-inositol 3-phosphate + H2O <=> 1-Phosphatidyl-D-myo-inositol + Orthophosphate (R03363, EC 3.1.3.67). Catalysed by phosphatidylinositol-3,4,5-trisphosphate 3-phosphatase and dual-specificity protein phosphatase PTEN: 21392614, 21403845, 21410065.
  Phosphatidylinositol-3,4,5-trisphosphate => 1-Phosphatidyl-D-myo-inositol 4,5-bisphosphate. Phosphatidylinositol-3,4,5-trisphosphate + H2O <=> 1-Phosphatidyl-D-myo-inositol 4,5-bisphosphate + Orthophosphate (R04513, EC 3.1.3.67). Catalysed by phosphatidylinositol-3,4,5-trisphosphate 3-phosphatase and dual-specificity protein phosphatase PTEN: 21392614, 21403845, 21410065.
  1-Phosphatidyl-1D-myo-inositol 3-phosphate => 1-Phosphatidyl-1D-myo-inositol 3,5-bisphosphate. ATP + 1-Phosphatidyl-1D-myo-inositol 3-phosphate <=> ADP + 1-Phosphatidyl-1D-myo-inositol 3,5-bisphosphate (R05802, EC 2.7.1.150). Catalysed by 1-phosphatidylinositol-3-phosphate 5-kinase: 21393275, 21399466, 21400977, 21402503.
  1-Phosphatidyl-1D-myo-inositol 3,5-bisphosphate => 1-Phosphatidyl-1D-myo-inositol 5-phosphate. 1-Phosphatidyl-1D-myo-inositol 3,5-bisphosphate + H2O <=> 1-Phosphatidyl-1D-myo-inositol 5-phosphate + Orthophosphate (R10928, EC 3.1.3.95). Catalysed by myotubularin-related protein 1/2: 21399847.
  1-Phosphatidyl-1D-myo-inositol 3,5-bisphosphate => 1-Phosphatidyl-1D-myo-inositol 3-phosphate. 1-Phosphatidyl-1D-myo-inositol 3,5-bisphosphate + H2O <=> 1-Phosphatidyl-1D-myo-inositol 3-phosphate + Orthophosphate (R12124, EC 3.1.3.-). Catalysed by phosphatidylinositol 3,5-bisphosphate 5-phosphatase: 112092484.
  1-Phosphatidyl-1D-myo-inositol 4-phosphate => 1-Phosphatidyl-D-myo-inositol. 1-Phosphatidyl-1D-myo-inositol 4-phosphate + H2O <=> 1-Phosphatidyl-D-myo-inositol + Orthophosphate (R11680, EC 3.1.3.-). Catalysed by phosphatidylinositol 4-phosphatase: 21409220.
  myo-Inositol => 1D-myo-Inositol 3-phosphate. ATP + myo-Inositol <=> ADP + 1D-myo-Inositol 3-phosphate (R07279, EC 2.7.1.64). Catalysed by 1D-myo-inositol 3-kinase: 21404842.
  D-myo-Inositol 1,4,5-trisphosphate => 1D-myo-Inositol 1,4-bisphosphate. D-myo-Inositol 1,4,5-trisphosphate + H2O <=> 1D-myo-Inositol 1,4-bisphosphate + Orthophosphate (R03394, EC 3.1.3.56). Catalysed by type I inositol polyphosphate 5-phosphatase IP5P1/2: 21406091.
  1D-myo-Inositol 1,4-bisphosphate => myo-Inositol 4-phosphate. 1D-myo-Inositol 1,4-bisphosphate + H2O <=> myo-Inositol 4-phosphate + Orthophosphate (R03393, EC 3.1.3.57). Catalysed by 3'(2'), 5'-bisphosphate nucleotidase / inositol polyphosphate 1-phosphatase: 21403578.
  myo-Inositol 4-phosphate => myo-Inositol. myo-Inositol 4-phosphate + H2O <=> myo-Inositol + Orthophosphate (R01186, EC 3.1.3.25). Catalysed by myo-inositol-1(or 4)-monophosphatase: 21401440; inositol-phosphate phosphatase / L-galactose 1-phosphate phosphatase: 21387774; inositol-phosphate phosphatase / L-galactose 1-phosphate phosphatase / histidinol-phosphatase: 21384156.
  D-myo-Inositol 1,4,5-trisphosphate => 1D-myo-Inositol 1,4,5,6-tetrakisphosphate. ATP + D-myo-Inositol 1,4,5-trisphosphate <=> ADP + 1D-myo-Inositol 1,4,5,6-tetrakisphosphate (R05800, EC 2.7.1.151). Catalysed by inositol-polyphosphate multikinase: 21388124.
  1D-myo-Inositol 1,4,5,6-tetrakisphosphate => 1D-myo-Inositol 1,3,4,5,6-pentakisphosphate. ATP + 1D-myo-Inositol 1,4,5,6-tetrakisphosphate <=> ADP + 1D-myo-Inositol 1,3,4,5,6-pentakisphosphate (R05801, EC 2.7.1.151). Catalysed by inositol-polyphosphate multikinase: 21388124.
  1D-myo-Inositol 1,3,4,5-tetrakisphosphate => D-myo-Inositol 1,4,5-trisphosphate. 1D-myo-Inositol 1,3,4,5-tetrakisphosphate + H2O <=> D-myo-Inositol 1,4,5-trisphosphate + Orthophosphate (R03434, EC 3.1.3.62). Catalysed by multiple inositol-polyphosphate phosphatase / 2,3-bisphosphoglycerate 3-phosphatase: 21390348.
  1D-myo-Inositol 1,3,4-trisphosphate => 1D-myo-Inositol 1,3,4,5-tetrakisphosphate. ATP + 1D-myo-Inositol 1,3,4-trisphosphate <=> ADP + 1D-myo-Inositol 1,3,4,5-tetrakisphosphate (R03428, EC 2.7.1.159). Catalysed by inositol-1,3,4-trisphosphate 5/6-kinase / inositol-tetrakisphosphate 1-kinase: 21386897, 21400765, 21402601, 21408206; inositol-1,3,4-trisphosphate 5/6-kinase: 21384112, 21385688.
  Phytic acid => 1-Diphosinositol pentakisphosphate. ATP + Phytic acid <=> ADP + 1-Diphosinositol pentakisphosphate (R05799, EC 2.7.4.24). Catalysed by inositol-hexakisphosphate/diphosphoinositol-pentakisphosphate 1-kinase: 21385658.
  5-PP-InsP5 => 1D-myo-Inositol 1,5-bis(diphosphate) 2,3,4,6-tetrakisphosphate. ATP + 5-PP-InsP5 <=> ADP + 1D-myo-Inositol 1,5-bis(diphosphate) 2,3,4,6-tetrakisphosphate (R08964, EC 2.7.4.24). Catalysed by inositol-hexakisphosphate/diphosphoinositol-pentakisphosphate 1-kinase: 21385658.
  1D-myo-Inositol 3,4,5,6-tetrakisphosphate <=> 1D-myo-Inositol 1,3,4,5,6-pentakisphosphate. ATP + 1D-myo-Inositol 3,4,5,6-tetrakisphosphate <=> ADP + 1D-myo-Inositol 1,3,4,5,6-pentakisphosphate (R03479, EC 2.7.1.134). Catalysed by inositol-1,3,4-trisphosphate 5/6-kinase / inositol-tetrakisphosphate 1-kinase: 21386897, 21400765, 21402601, 21408206.
  D-Glucose 6-phosphate <=> 1D-myo-Inositol 3-phosphate (R07324, EC 5.5.1.4). Catalysed by myo-inositol-1-phosphate synthase: 21387038, 21399651.

Modules complete in this genome
  Inositol phosphate metabolism, Ins(1,3,4)P3 => phytate (M00132)
  UDP-GlcA biosynthesis, myo-inositol => GlcA => UDP-GlcA (M00994)
